# Steroid biosynthesis - Bradymonas sediminis
KEGG pathway bsed00100
Organism: Bradymonas sediminis (Prokaryotes > Bacteria > Deltaproteobacteria > Bradymonas)
Derived from the reference map by orthology, which does not show that the pathway is active here.
Only part of this genome's gene assignments is listed here.
Class: Metabolism > Lipid metabolism

Reactions
- trans,trans-Farnesyl diphosphate => Presqualene diphosphate. 2 trans,trans-Farnesyl diphosphate <=> Diphosphate + Presqualene diphosphate (R00702, EC 2.5.1.21). Catalysed by farnesyl-diphosphate farnesyltransferase: DN745_03535.
- Presqualene diphosphate => Squalene. Presqualene diphosphate + NADPH + H+ <=> Diphosphate + Squalene + NADP+ (R02872, EC 2.5.1.21). Catalysed by farnesyl-diphosphate farnesyltransferase: DN745_03535.
